Organism: Amphibalanus amphitrite. Proteins placed by automatic annotation (unreviewed entries).

Sub-pathway: AMP from IMP
Step 1 of 2: adenylosuccinate synthase (EC 6.3.4.4). Genes: FJT64_013330 (A0A6A4VD32), FJT64_001966 (A0A6A4X8W1)
  IMP + L-aspartate + GTP = N(6)-(1,2-dicarboxyethyl)-AMP + GDP + phosphate + 2 H(+) [RHEA:15753]
Step 2 of 2: adenylosuccinate lyase (EC 4.3.2.2). Genes: ADSL (FJT64_001385, A0A6A4V2I3)
  (2S)-2-[5-amino-1-(5-phospho-beta-D-ribosyl)imidazole-4-carboxamido]succinate = 5-amino-1-(5-phospho-beta-D-ribosyl)imidazole-4-carboxamide + fumarate [RHEA:23920]
  N(6)-(1,2-dicarboxyethyl)-AMP = fumarate + AMP [RHEA:16853]

Pathway: AMP biosynthesis via de novo pathway (purine metabolism) in Amphibalanus amphitrite.
